A KEGG organism pathway
Organism: Salinicoccus halodurans (Prokaryotes > Bacteria > Bacilli > Salinicoccus)
Derived from the reference map by orthology, which does not show that the pathway is active here.

Genes:
* AAT16_06030: DNA mismatch repair protein MutS [K03555]
* AAT16_08205: recombination and DNA strand exchange inhibitor protein [K07456]
* AAT16_06035: hypothetical protein [K03572]
* AAT16_10250: ATP-dependent DNA helicase PcrA [K03657; EC 5.6.2.4]
* AAT16_11045: hypothetical protein [K03657; EC 5.6.2.4]
* AAT16_07180: hypothetical protein [K03601; EC 3.1.11.6]
* AAT16_07185: exodeoxyribonuclease VII small subunit [K03602; EC 3.1.11.6]
* AAT16_06395: hypothetical protein [K07462; EC 3.1.-.-]
* AAT16_00125: single-stranded DNA-binding protein [K03111]
* AAT16_11630: hypothetical protein [K03111]
* AAT16_08375: hypothetical protein [K02337; EC 2.7.7.7]
* polC (AAT16_05865): DNA polymerase III PolC [K03763; EC 2.7.7.7]
* AAT16_00190: DNA polymerase III subunit beta [K02338; EC 2.7.7.7]
* AAT16_13855: DNA polymerase III subunit gamma/tau [K02343; EC 2.7.7.7]
* AAT16_06700: hypothetical protein [K02340; EC 2.7.7.7]
* AAT16_13810: hypothetical protein [K02341; EC 2.7.7.7]
* ligA (AAT16_10245): NAD-dependent DNA ligase LigA [K01972; EC 6.5.1.2]

Name of this pathway: Mismatch repair - Salinicoccus halodurans
KEGG pathway shv03430
Class: Genetic Information Processing > Replication and repair
